Glycerol degradation via glycerol kinase pathway in Pseudomonas lini

Class: Polyol metabolism. Proteins placed by automatic annotation (unreviewed entries).

Sub-pathway: sn-glycerol 3-phosphate from glycerol
Step 1 of 1: glycerol kinase (EC 2.7.1.30). Genes: glpK (SAMN04490191_2320, A0A0J6HCR1)
  glycerol + ATP = sn-glycerol 3-phosphate + ADP + H(+) [RHEA:21644]
